MapMan bin: Protein translocation > chloroplast > inner envelope TIC translocation system > TIC-20 complex
Species: Oropetium thomaeum
Database: MapMan bin assignment (PLAZA 5.0)
Identifier: 23.1.3.1
Parent bin: Protein translocation > chloroplast > inner envelope TIC translocation system
Child terms with annotated genes: Protein translocation > chloroplast > inner envelope TIC translocation system > TIC-20 complex > component Tic20-I/IV (2)

Protein translocation > chloroplast > inner envelope TIC translocation system > TIC-20 complex > component Tic20-I/IV (2):
Ot_Chr1_gn31612, Ot_Chr7_g16573
